Organism: Leersia perrieri
Source: PlantRegMap
Method: promoter motif matches that lie in conserved elements or pass the FunTFBS conservation filter

Targets with a functional binding site (FunTFBS) (58):
LPERR01G38500, LPERR01G00320, LPERR11G19070, LPERR08G19290, LPERR09G08860, LPERR05G23180, LPERR12G15370, EPlLPEG00000000997, LPERR05G20360, LPERR10G07250, LPERR04G21810, LPERR11G18140, LPERR05G06350, LPERR07G10970, LPERR01G31900, LPERR07G11660, LPERR02G31630, LPERR02G04560, LPERR02G01080, LPERR05G01710, LPERR02G08240, LPERR11G09930, LPERR08G05100, LPERR03G10460, LPERR07G04580,
LPERR03G08810, LPERR02G08230, LPERR02G29990, LPERR03G26110, LPERR02G28750, LPERR08G14420, LPERR07G20860, LPERR01G07350, LPERR08G09200, LPERR01G07360, LPERR02G30470, LPERR03G12130, LPERR12G11500, LPERR05G21370, LPERR07G20850, LPERR02G27280, LPERR06G23620, LPERR03G28910, LPERR07G20160, LPERR07G04870, LPERR03G02950, LPERR11G01170, LPERR08G11980, LPERR06G10210, LPERR04G02530,
LPERR09G11040, LPERR03G28330, LPERR02G27170, LPERR08G17560, LPERR05G12950, LPERR08G20440, LPERR04G22230, LPERR07G04800

Targets with a motif in a conserved element (181):
LPERR06G01670, LPERR01G20020, LPERR04G22330, LPERR06G06890, LPERR03G03130, LPERR05G16970, LPERR02G24880, LPERR02G06260, LPERR05G18390, LPERR04G14220, LPERR03G03030, LPERR03G06280, LPERR11G04300, LPERR03G26900, LPERR10G04990, LPERR02G23660, LPERR01G35070, LPERR03G13550, LPERR11G13330, LPERR02G23040, LPERR06G13850, LPERR08G16340, LPERR02G16300, LPERR06G15480, LPERR04G19630,
LPERR10G14890, LPERR04G24980, LPERR01G36950, LPERR03G24370, LPERR10G07380, LPERR01G35670, LPERR07G24200, LPERR07G17350, LPERR08G18460, LPERR11G01520, LPERR07G03980, LPERR05G18950, LPERR03G01390, LPERR09G10050, LPERR05G20010, LPERR07G05830, EPlLPEG00000001559, LPERR04G08980, LPERR02G24860, LPERR06G22220, LPERR01G06240, LPERR01G21980, LPERR11G02510, LPERR01G35600, LPERR05G02660,
LPERR11G11480, LPERR05G02300, LPERR01G25100, LPERR02G01420, LPERR11G17090, LPERR09G10440, LPERR02G31150, LPERR05G05400, LPERR08G05390, LPERR03G08960, LPERR11G13110, LPERR02G27330, LPERR03G33500, LPERR08G19910, LPERR03G31780, LPERR02G03120, LPERR11G04290, LPERR07G19850, LPERR04G19190, LPERR02G20700, LPERR01G04960, LPERR04G00870, LPERR09G13570, LPERR03G27670, LPERR06G08200,
LPERR06G05240, LPERR02G24320, LPERR02G16620, LPERR07G05900, LPERR09G08820, LPERR09G10400, LPERR01G36400, LPERR03G25660, LPERR05G20130, LPERR07G10600, LPERR08G16860, LPERR05G22610, LPERR02G25340, LPERR04G17570, LPERR08G13710, LPERR05G03620, LPERR01G31960, LPERR11G15190, LPERR05G11750, LPERR09G12930, LPERR04G09830, LPERR03G22320, LPERR01G30620, LPERR07G04400, LPERR02G24870,
LPERR01G31020, LPERR03G15140, LPERR04G22310, LPERR02G26250, LPERR05G10460, LPERR02G30660, LPERR08G12170, LPERR01G08000, LPERR03G01030, LPERR03G10940, LPERR12G12700, LPERR03G28760, LPERR11G11490, LPERR05G19730, LPERR01G05140, LPERR02G30110, LPERR07G20290, LPERR01G16510, LPERR04G25800, LPERR01G34820, LPERR02G16610, LPERR06G13670, LPERR02G21030, LPERR06G16490, LPERR10G07040,
LPERR04G18860, LPERR02G31180, LPERR02G01530, LPERR01G09500, LPERR01G09100, LPERR07G05670, LPERR06G01690, LPERR03G01040, LPERR12G14580, LPERR03G29650, LPERR12G01280, LPERR08G20230, LPERR11G01240, LPERR08G03120, LPERR03G08880, LPERR03G14160, LPERR04G21880, LPERR03G08980, LPERR02G23030, LPERR02G28740, LPERR12G04030, LPERR09G13100, LPERR03G10250, LPERR01G33960, LPERR02G21050,
LPERR03G16480, LPERR02G03130, LPERR01G26480, LPERR04G18460, LPERR01G32330, LPERR03G25620, LPERR03G08440, LPERR11G09260, LPERR03G13940, LPERR02G13740, LPERR03G13900, LPERR01G37810, LPERR11G05410, LPERR01G27020, LPERR03G02050, LPERR01G31240, LPERR04G13700, LPERR04G13330, LPERR05G20020, LPERR03G35430, LPERR09G15950, LPERR02G20330, LPERR12G10680, LPERR03G15090, LPERR01G09260,
LPERR02G01110, LPERR05G10000, LPERR04G17580, LPERR11G02500, LPERR02G30090, LPERR06G09030

Regulon: LPERR07G20810 targets
